# Glycerolipid metabolism - Campylobacter iguaniorum
KEGG pathway caj00561
Organism: Campylobacter iguaniorum (Prokaryotes > Bacteria > Campylobacterota > Campylobacter)
Projected from a reference pathway through KEGG orthologs, so not all of it need apply to this organism.
Class: Metabolism > Lipid metabolism

Reactions:
  1-Acyl-sn-glycerol 3-phosphate => Phosphatidate. Phosphatidate + CoA <=> 1-Acyl-sn-glycerol 3-phosphate + Acyl-CoA (R02241, EC 2.3.1.51). Catalysed by 1-acyl-sn-glycerol-3-phosphate acyltransferase: plsC (CIG1485E_1007).
  Acyl phosphate + sn-Glycerol 3-phosphate => 1-Acyl-sn-glycerol 3-phosphate. Acyl phosphate + sn-Glycerol 3-phosphate <=> 1-Acyl-sn-glycerol 3-phosphate + Orthophosphate (R12241, EC 2.3.1.275). Catalysed by acyl phosphate:glycerol-3-phosphate acyltransferase: plsY (CIG1485E_0254).
  1,2-Diacyl-sn-glycerol => Phosphatidate. ATP + 1,2-Diacyl-sn-glycerol <=> ADP + Phosphatidate (R02240, EC 2.7.1.107). Catalysed by diacylglycerol kinase (ATP): dgkA (CIG1485E_1610).
  Glycerol <=> D-Glyceraldehyde. Glycerol + NADP+ <=> D-Glyceraldehyde + NADPH + H+ (R01041, EC 1.1.1.2). Catalysed by alcohol dehydrogenase (NADP+): CIG1485E_1597.
  Acyl-[acyl-carrier protein] => Acyl phosphate. Acyl-[acyl-carrier protein] + Orthophosphate <=> Acyl phosphate + Acyl-carrier protein (R12240, EC 2.3.1.274). Catalysed by phosphate acyltransferase: plsX (CIG1485E_0251).
